Pyridoxal 5'-phosphate biosynthesis in Halobacillus salinus

Class: Cofactor biosynthesis. Proteins placed by automatic annotation (unreviewed entries).

Member: pyridoxal 5'-phosphate synthase (glutamine hydrolyzing) (EC 4.3.3.6). Genes: pdxS (E4663_17615, A0A4Z0GWE8)
  aldehydo-D-ribose 5-phosphate + D-glyceraldehyde 3-phosphate + L-glutamine = pyridoxal 5'-phosphate + L-glutamate + phosphate + 3 H2O + H(+) [RHEA:31507]
Member: pyridoxal 5'-phosphate synthase (glutamine hydrolyzing) (EC 4.3.3.6); glutaminase (EC 3.5.1.2). Genes: pdxT (E4663_17620, A0A4Z0GUV6)
  aldehydo-D-ribose 5-phosphate + D-glyceraldehyde 3-phosphate + L-glutamine = pyridoxal 5'-phosphate + L-glutamate + phosphate + 3 H2O + H(+) [RHEA:31507]
  L-glutamine + H2O = L-glutamate + NH4(+) [RHEA:15889]
